A KEGG organism pathway
Organism: Paraburkholderia bryophila (Prokaryotes > Bacteria > Betaproteobacteria > Paraburkholderia)
Projected from a reference pathway through KEGG orthologs, so not all of it need apply to this organism.

## Reactions
* alpha-Aminopropiononitrile => Alanine. alpha-Aminopropiononitrile + 2 H2O <=> Alanine + Ammonia (R03542, EC 3.5.5.1). Catalysed by nitrilase: NDK50_21880.
* gamma-Amino-gamma-cyanobutanoate => Glutamate. gamma-Amino-gamma-cyanobutanoate + 2 H2O <=> Glutamate + Ammonia (R01887, EC 3.5.5.1). Catalysed by nitrilase: NDK50_21880.
* L-Asparagine => L-Aspartate. L-Asparagine + H2O <=> L-Aspartate + Ammonia (R00485, EC 3.5.1.1). Catalysed by L-asparaginase: NDK50_08425; L-asparaginase / beta-aspartyl-peptidase: NDK50_16740.
* 3-Cyano-L-alanine => gamma-Glutamyl-beta-cyanoalanine. 3-Cyano-L-alanine + L-Glutamate <=> gamma-Glutamyl-beta-cyanoalanine + H2O (R03970, EC 2.3.2.2). Catalysed by gamma-glutamyltranspeptidase / glutathione hydrolase: ggt (NDK50_02580), ggt (NDK50_14705), NDK50_17715, ggt (NDK50_24030).
* 3-Aminopropiononitrile => gamma-Glutamyl-beta-aminopropiononitrile. 3-Aminopropiononitrile + L-Glutamate <=> gamma-Glutamyl-beta-aminopropiononitrile + H2O (R03971, EC 2.3.2.2). Catalysed by gamma-glutamyltranspeptidase / glutathione hydrolase: ggt, NDK50_17715.
* Dhurrin => (S)-4-Hydroxymandelonitrile. Dhurrin + H2O <=> (S)-4-Hydroxymandelonitrile + beta-D-Glucose (R10035, EC 3.2.1.21). Catalysed by beta-glucosidase: NDK50_32140.
* Glycine <=> L-Serine. 5,10-Methylenetetrahydrofolate + Glycine + H2O <=> Tetrahydrofolate + L-Serine (R00945, EC 2.1.2.1). Catalysed by glycine hydroxymethyltransferase: NDK50_02900, NDK50_29215.
* Prunasin => Mandelonitrile. Prunasin + H2O <=> Mandelonitrile + D-Glucose (R02558, EC 3.2.1.21). Catalysed by beta-glucosidase: NDK50_32140.
* Amygdalin => Prunasin. Prunasin + D-Glucose <=> Amygdalin + H2O (R02985, EC 3.2.1.21). Catalysed by beta-glucosidase: NDK50_32140.
* Lotaustralin => (2R)-2-Hydroxy-2-methylbutanenitrile. Lotaustralin + H2O <=> (2R)-2-Hydroxy-2-methylbutanenitrile + beta-D-Glucose (R10039, EC 3.2.1.21). Catalysed by beta-glucosidase: NDK50_32140.
* Linamarin => Acetone cyanohydrin. Linamarin + H2O <=> Acetone cyanohydrin + beta-D-Glucose (R10040, EC 3.2.1.21). Catalysed by beta-glucosidase: NDK50_32140.

This pathway is Cyanoamino acid metabolism - Paraburkholderia bryophila.
KEGG pathway pbry00460
Class: Metabolism > Metabolism of other amino acids
